Folate transport and metabolism - Parolsenella catena
KEGG pathway pcat04981
Organism: Parolsenella catena (Prokaryotes > Bacteria > Actinomycetota > Parolsenella)
The steps and any description are KEGG's general ones. This genome's genes are matched to them by orthology.
Class: Organismal Systems > Digestive system

Genes:
* folN (Pcatena_06060): 5-formyltetrahydrofolate cyclo-ligase [K01934; EC 6.3.3.2]
* folA (Pcatena_09680): dihydrofolate reductase [K00287; EC 1.5.1.3]
* thyA (Pcatena_09670): thymidylate synthase [K00560; EC 2.1.1.45]
